Other types of O-glycan biosynthesis - Rhipicephalus microplus (southern cattle tick)
KEGG pathway rmp00514
Organism: Rhipicephalus microplus (southern cattle tick) (Eukaryotes > Animals > other Arthropods > Chelicerates)
Projected from a reference pathway through KEGG orthologs, so not all of it need apply to this organism.
Class: Metabolism > Glycan biosynthesis and metabolism

## Reactions
* UDP-alpha-D-galactose + Procollagen 5-hydroxy-L-lysine <=> UDP + 5-(D-Galactosyloxy)-L-lysine-procollagen (R03380, EC 2.4.1.50). Catalysed by collagen beta-1,O-galactosyltransferase: 119161362; lysyl hydroxylase/galactosyltransferase/glucosyltransferase: Plod (119177002).
* UDP-glucose + 5-(D-Galactosyloxy)-L-lysine-procollagen <=> UDP + 1,2-D-Glucosyl-5-D-(galactosyloxy)-L-lysine-procollagen (R04491, EC 2.4.1.66). Catalysed by lysyl hydroxylase/galactosyltransferase/glucosyltransferase: Plod.
* UDP-N-acetyl-D-galactosamine + [Protein]-L-serine <=> UDP + Tn antigen (R05907, EC 2.4.1.41). Catalysed by polypeptide N-acetylgalactosaminyltransferase: Pgant6 (119170239), 119159460, 119185259, 119164040, 119166711, 119178333, Pgant7 (119167479), Pgant5 (119178590), 119178785.
* UDP-D-galactose + Tn antigen <=> UDP + Thomsen-Friedenreich antigen (R05908, EC 2.4.1.122). Catalysed by glycoprotein-N-acetylgalactosamine 3-beta-galactosyltransferase: 119181318, 119160982, 119177760.
* Dolichyl phosphate D-mannose + [Protein]-L-serine <=> Dolichyl phosphate + G13027 (R07620, EC 2.4.1.109). Catalysed by dolichyl-phosphate-mannose-protein mannosyltransferase: 119182720, rt (119161620), tw (119168492).
* UDP-D-xylose + G13051 <=> UDP + G03532 (R09290, EC 2.4.2.42). Catalysed by UDP-D-xylose:beta-D-glucoside alpha-1,3-D-xylosyltransferase: 119169866, 119167288, 119168403, 119168418, 119168419, 119168420.
* GDP-L-fucose + [Protein]-L-serine <=> GDP + G13052 (R09295, EC 2.4.1.221). Catalysed by peptide-O-fucosyltransferase: O-fut2 (119171804), O-fut1 (119185997).
* UDP-N-acetyl-D-glucosamine + G13052 <=> UDP + G13053 (R09296, EC 2.4.1.222). Catalysed by fringe: fng (119179851).
* UDP-D-galactose + G13053 <=> UDP + G13054 (R09299, EC 2.4.1.-). Catalysed by beta-1,4-galactosyltransferase 3: 119169306, 119174354, 119174357.
* UDP-N-acetyl-D-glucosamine + [Protein]-L-serine <=> UDP + G12573 (R09304, EC 2.4.1.255). Catalysed by protein O-GlcNAc transferase: sxc (119170421); EGF domain-specific O-GlcNAc transferase: 119164608.
* UDP-D-glucose + [Protein]-L-serine <=> UDP + G13051 (R09315, EC 2.4.1.376). Catalysed by EGF-domain serine glucosyl/xylosyltransferase: 119170362.
* UDP-D-glucose + G13052 <=> UDP + G10981 (R09316, EC 2.4.1.-). Catalysed by UDP-glucose:O-linked fucose beta-1,3-glucosyltransferase: 119170860.
* UDP-D-xylose + G03532 <=> UDP + G10913 (R12637, EC 2.4.2.62). Catalysed by xylosyl alpha-1,3-xylosyltransferase: 119170447, 119171742.
